Sulfate assimilation in Gadus morhua

Class: Sulfur metabolism. Proteins placed by automatic annotation (unreviewed entries).

Other members. Genes: LOC115559783 (A0A8C4ZFI6), PAPSS1 (A0A8C4ZQK8)
